CMP-3-deoxy-D-manno-octulosonate biosynthesis in Pectobacterium fontis

Class: Nucleotide-sugar biosynthesis. Proteins placed by automatic annotation (unreviewed entries).

Sub-pathway: CMP-3-deoxy-D-manno-octulosonate from 3-deoxy-D-manno-octulosonate and CTP
Step 1 of 1: 3-deoxy-manno-octulosonate cytidylyltransferase (EC 2.7.7.38). Genes: kdsB (OI69_00440, A0A7V8IMB8)
  3-deoxy-alpha-D-manno-oct-2-ulosonate + CTP = CMP-3-deoxy-beta-D-manno-octulosonate + diphosphate [RHEA:23448]
